Clusters of the STRING functional association network
Organism: Alteromonas macleodii

Mixed, incl. Oxidoreduction-driven active transmembrane transporter activity, and Peptidase M16, C-terminal: AMN10518.1, petA, AMN10759.1, AMN10760.1, AMN11019.1, AMN11147.1, acpP, AMN11631.1, AMN11947.1, AMN12137.1, AMN13852.1, AMN12376.1, AMN13037.1, cyoE, cyoD, cyoC, cyoB, cyoA, AMN13591.1, cyoE-2, AMN13947.1, AMN13593.1, AMN13948.1, AMN13594.1, AMN13595.1, AMN13596.1, ctaD, coxB
Oxidoreduction-driven active transmembrane transporter activity, and Peptidase M16, C-terminal: petA, AMN10759.1, AMN10760.1, AMN11019.1, AMN11147.1, acpP, AMN11631.1, AMN12137.1, AMN13852.1, AMN12376.1, AMN13037.1, cyoE, cyoD, cyoC, cyoB, cyoA, AMN13595.1, ctaD, coxB
Mixed, incl. Oxidoreduction-driven active transmembrane transporter activity, and Acyl carrier activity: petA, AMN10759.1, AMN10760.1, AMN11019.1, AMN11147.1, acpP, AMN11631.1, AMN12137.1, AMN12376.1, AMN13595.1, ctaD, coxB
Oxidoreduction-driven active transmembrane transporter activity: petA, AMN10759.1, AMN10760.1, AMN13595.1, ctaD, coxB
Acyl carrier activity, and Peptidase M16, C-terminal: AMN11019.1, AMN11147.1, acpP, AMN11631.1, AMN12137.1
Oxidoreductase activity, acting on a heme group of donors: cyoE, cyoD, cyoC, cyoB, cyoA
Respiratory chain complex IV assembly, and Heme O metabolic process: cyoE-2, AMN13947.1, AMN13593.1, AMN13948.1, AMN13596.1
RNA recognition motif, and Flavodoxin, conserved site: AMN11138.1, wrbA, AMN12586.1, AMN12779.1, AMN12990.1
Mixed, incl. Large ribosomal subunit rRNA binding, and Ribosomal protein L9/RNase H1, N-terminal: rplL, rplJ, rplA, rplK, rplI, rpsR, rpsF
Mixed, incl. Cytochrome c-like domain, and 4Fe-4S dicluster domain: AMN10115.1, AMN10168.1, AMN10620.1, AMN10673.1, AMN11952.1, ccoN, ccoO, AMN11955.1, ccoP, AMN11957.1, AMN11958.1, ccoS, AMN11960.1, fnr, AMN11962.1, ttcA, AMN11964.1, AMN12767.1
Mixed, incl. 4Fe-4S dicluster domain, and Cytochrome c: AMN10620.1, AMN10673.1, ccoN, ccoO, AMN11955.1, ccoP, AMN11957.1, AMN11958.1, ccoS, AMN11960.1
Cytochrome c, and 4Fe-4S dicluster domain: AMN10673.1, ccoN, ccoO, AMN11955.1, ccoP
Cytochrome complex assembly: ccmA, ccmB, ccmC, ccmD, ccmE, ccmF, AMN10932.1, AMN10933.1, ccmI, AMN10935.1, AMN12400.1
Protein-heme linkage, and Cytochrome complex assembly: ccmE, ccmF, AMN10932.1, AMN10933.1, ccmI
Glutathione metabolism, and Response to oxidative stress: AMN10204.1, AMN10237.1, AMN10428.1, AMN10459.1, AMN10460.1, AMN10462.1, AMN10511.1, AMN10531.1, AMN11069.1, AMN11070.1, gshA, sodB, AMN11164.1, AMN11604.1, AMN11605.1, AMN11606.1, AMN11608.1, ahpC, ahpF, bpt, aat, trxB, AMN11869.1, AMN11870.1, pepN, AMN12023.1, AMN12068.1, AMN12072.1, fur, msrB, AMN13844.1, AMN12746.1, gshB, AMN12771.1, sodC, AMN12774.1, AMN12861.1, pepA, AMN12972.1, katG, msrA, AMN13118.1, gor, AMN13270.1, AMN13352.1, AMN13353.1, AMN13356.1, AMN13648.1
Glutathione metabolism, and Response to oxidative stress: AMN10204.1, AMN10237.1, AMN10428.1, AMN10462.1, AMN10511.1, AMN10531.1, gshA, sodB, AMN11164.1, AMN11604.1, AMN11605.1, AMN11606.1, AMN11608.1, ahpC, ahpF, trxB, AMN11869.1, AMN11870.1, pepN, AMN12023.1, AMN12068.1, AMN12072.1, fur, msrB, AMN13844.1, AMN12746.1, gshB, AMN12771.1, sodC, AMN12774.1, AMN12861.1, pepA, AMN12972.1, katG, msrA, AMN13118.1, gor, AMN13270.1, AMN13648.1
Glutathione metabolism: AMN10204.1, AMN10237.1, AMN10428.1, AMN10531.1, gshA, pepN, AMN12068.1, AMN12072.1, AMN12746.1, gshB, AMN12771.1, AMN12861.1, pepA, gor, AMN13270.1, AMN13648.1
Glutathione metabolism: AMN10204.1, AMN12072.1, AMN12746.1, gshB, AMN12771.1, gor, AMN13648.1
Gamma-glutamyltranspeptidase, and Cytosol aminopeptidase family, catalytic domain: AMN10428.1, AMN10531.1, pepN, AMN12068.1, pepA, AMN13270.1
Mixed, incl. Reactive oxygen species metabolic process, and Oxidoreductase activity, acting on a sulfur group of donors, disulfide as acceptor: AMN10462.1, AMN10511.1, sodB, AMN11164.1, ahpC, ahpF, trxB, AMN12023.1, fur, msrB, AMN13844.1, sodC, AMN12774.1, AMN12972.1, katG, msrA, AMN13118.1
Reactive oxygen species metabolic process, and Peroxiredoxin, AhpC-type: AMN10462.1, AMN10511.1, sodB, AMN11164.1, ahpC, ahpF, trxB, fur, AMN13844.1, sodC, katG, AMN13118.1
Peroxiredoxin, AhpC-type, and Pyridine nucleotide-disulphide oxidoreductase, class-II, active site: AMN10511.1, AMN11164.1, ahpC, ahpF, trxB
Reactive oxygen species metabolic process: AMN10462.1, sodB, AMN13844.1, sodC, katG, AMN13118.1
Oxidoreductase activity, acting on a sulfur group of donors, disulfide as acceptor, and Thioredoxin-like: AMN12023.1, msrB, AMN12774.1, AMN12972.1, msrA
Glutathione S-transferase, C-terminal domain, and Glutathione S-transferase, C-terminal domain: AMN10459.1, AMN10460.1, AMN13352.1, AMN13353.1, AMN13356.1
Mixed, incl. Aldo/keto reductase family, and NADPH dehydrogenase activity: mgsA, AMN10618.1, AMN10619.1, AMN11116.1, dkgB, AMN11118.1, AMN11154.1, AMN11155.1, AMN11156.1, dkgB-2, AMN11588.1, AMN11713.1, AMN13843.1, AMN12235.1, xenA, AMN12613.1, AMN13089.1, AMN13108.1, AMN13460.1
Mixed, incl. NADPH dehydrogenase activity, and DJ-1/PfpI family: mgsA, AMN10618.1, AMN10619.1, AMN11154.1, AMN11155.1, AMN11156.1, AMN11713.1, AMN13843.1, AMN12235.1, xenA, AMN12613.1, AMN13089.1
Mixed, incl. NADPH dehydrogenase activity, and DJ-1/PfpI family: mgsA, AMN11713.1, AMN13843.1, AMN12235.1, xenA, AMN12613.1, AMN13089.1
Ribosome: rpmB, rpmG, rplU, rpmA, rpsU, rpmI, rplT, rpmF, rpsT, rpmE, rpmH
Mixed, incl. PhoH-like protein, and DegT/DnrJ/EryC1/StrS aminotransferase family: AMN10618.1, AMN10619.1, AMN11154.1, AMN11155.1, AMN11156.1
Mixed, incl. Zinc-binding ribosomal protein, and L28p-like: rpmB, rpmG, rplU, rpmA, rpmF, rpsT
Zinc-binding dehydrogenase, and Luciferase-like monooxygenase: AMN11116.1, dkgB, AMN11118.1, AMN11588.1, AMN13460.1
Mostly uncharacterized, incl. NUDIX domain, and Alpha/beta hydrolase fold: rpoS, nudF, AMN10629.1, AMN10630.1, AMN10631.1, AMN10986.1, AMN10987.1, AMN11367.1, AMN13781.1, AMN11368.1, AMN11369.1, AMN11370.1, prs, AMN11972.1, AMN12283.1, AMN12284.1, AMN12341.1, AMN12342.1, AMN13855.1, ycgL, AMN12346.1, AMN12347.1, AMN12348.1, AMN12351.1, AMN13372.1, AMN13374.1, fur-2, AMN13377.1, oprF, AMN13428.1, nudE, AMN13565.1, AMN13566.1, AMN13567.1, AMN13568.1, AMN13569.1
Mixed, incl. NUDIX domain, and Transglycosylase SLT domain: nudF, AMN10629.1, AMN10630.1, AMN10631.1, AMN11367.1, AMN13781.1, AMN11368.1, AMN11369.1, AMN11370.1, prs, AMN12341.1, AMN12342.1, AMN13855.1, ycgL, AMN12346.1, AMN12347.1, AMN12348.1, AMN12351.1, nudE
Mixed, incl. NUDIX domain, and Cyclic-nucleotide phosphodiesterase activity: nudF, AMN10629.1, AMN10630.1, AMN10631.1, AMN11369.1, prs, nudE
Mixed, incl. Transglycosylase SLT domain, and Fumarylacetoacetase-like, C-terminal: AMN12341.1, AMN12342.1, AMN13855.1, ycgL, AMN12346.1, AMN12347.1, AMN12348.1
Mostly uncharacterized, incl. Smr domain, and Yip1 domain: rpoS, AMN10986.1, AMN10987.1, AMN11972.1, AMN12283.1, AMN12284.1, AMN13372.1, AMN13374.1, fur-2, AMN13377.1, oprF, AMN13428.1, AMN13565.1, AMN13566.1, AMN13567.1, AMN13568.1, AMN13569.1
Mostly uncharacterized, incl. Smr domain, and Yip1 domain: rpoS, AMN10986.1, AMN10987.1, AMN11972.1, AMN12283.1, AMN12284.1, AMN13372.1, AMN13374.1, fur-2, AMN13377.1, oprF
Mixed, incl. Ferric-uptake regulator, and Sigma-70 region 3: rpoS, AMN13374.1, fur-2, AMN13377.1, oprF
Mixed, incl. ABC-transporter extension domain, and Alpha/beta hydrolase fold: AMN13565.1, AMN13566.1, AMN13567.1, AMN13568.1, AMN13569.1
